Organism: Gomphillus americanus. Proteins placed by automatic annotation (unreviewed entries).

Member: tetrahydrofolate synthase (EC 6.3.2.17). Genes: GOMPHAMPRED_000986 (A0A8H3F1L3), GOMPHAMPRED_001428 (A0A8H3F6P0)
  (6S)-5,6,7,8-tetrahydrofolyl-(gamma-L-Glu)(n) + L-glutamate + ATP = (6S)-5,6,7,8-tetrahydrofolyl-(gamma-L-Glu)(n+1) + ADP + phosphate + H(+) [RHEA:10580]
Other members. Genes: GOMPHAMPRED_007203 (A0A8H3ET01)

Pathway: tetrahydrofolylpolyglutamate biosynthesis (cofactor biosynthesis) in Gomphillus americanus.
